MapMan bin: External stimuli response > pathogen > defense mechanisms > systemic acquired resistance (SAR) > regulatory protein (NPR1)
Species: Arabidopsis thaliana
Database: MapMan bin assignment (MapMan store resource 532)
Identifier: 26.9.3.1.1
Parent bin: External stimuli response > pathogen > defense mechanisms > systemic acquired resistance (SAR)

Genes assigned to this bin (2):
- NPR1 (regulatory protein (NPR1))
- AT4G26120 (Ankyrin repeat family protein / BTB/POZ domain-containing protein)
